Organism: Todus mexicanus. Proteins placed by automatic annotation (unreviewed entries).

Member: glucosylceramidase (EC 3.2.1.45); galactosylceramidase (EC 3.2.1.46). Genes: Gba_0 (TODMEX_R00015, A0A851D9G3)
  a beta-D-glucosyl-(1<->1')-N-acylsphing-4-enine + H2O = an N-acylsphing-4-enine + D-glucose [RHEA:13269]
  cholesteryl 3-beta-D-glucoside + H2O = cholesterol + D-glucose [RHEA:11956]
  a beta-D-glucosyl-(1<->1')-N-acylsphing-4-enine + cholesterol = cholesteryl 3-beta-D-glucoside + an N-acylsphing-4-enine [RHEA:58264]
  a beta-D-galactosyl-(1<->1')-N-acylsphing-4-enine + H2O = D-galactose + an N-acylsphing-4-enine [RHEA:14297]
  1-(beta-D-galactosyl)-N-dodecanoylsphing-4-enine + cholesterol = cholesteryl 3-beta-D-galactoside + N-dodecanoylsphing-4-enine [RHEA:70255]
  beta-D-glucosyl-N-(9Z-octadecenoyl)-sphing-4E-enine + cholesterol = N-(9Z-octadecenoyl)-sphing-4-enine + cholesteryl 3-beta-D-glucoside [RHEA:58324]
  a beta-D-galactosyl-(1<->1')-N-acylsphing-4-enine + cholesterol = cholesteryl 3-beta-D-galactoside + an N-acylsphing-4-enine [RHEA:70235]
  beta-D-glucosyl-N-dodecanoylsphing-4-enine + cholesterol = N-dodecanoylsphing-4-enine + cholesteryl 3-beta-D-glucoside [RHEA:70307]
  beta-D-glucosyl-N-octanoylsphing-4E-enine + cholesterol = N-octanoylsphing-4-enine + cholesteryl 3-beta-D-glucoside [RHEA:70303]
  beta-D-glucosyl-(1<->1')-N-(15Z-tetracosenoyl)-sphing-4-enine + cholesterol = N-(15Z-tetracosenoyl)-sphing-4-enine + cholesteryl 3-beta-D-glucoside [RHEA:70315]
  a beta-D-xylosyl-(1<->1')-N-acylsphing-4-enine + cholesterol = cholesteryl 3-beta-D-xyloside + an N-acylsphing-4-enine [RHEA:70239]
  beta-D-glucosyl-(1<->1)-N-octadecanoylsphing-4-enine + cholesterol = cholesteryl 3-beta-D-glucoside + N-octadecanoylsphing-4-enine [RHEA:70311]
  beta-D-xylosyl-(1<->1')-N-(9Z-octadecenoyl)-sphing-4-enine + cholesterol = cholesteryl 3-beta-D-xyloside + N-(9Z-octadecenoyl)-sphing-4-enine [RHEA:70251]
Member: galactosylceramidase (EC 3.2.1.46); glucosylceramidase (EC 3.2.1.45). Genes: Gba_1 (TODMEX_R00018, A0A851D4L7)
  a beta-D-galactosyl-(1<->1')-N-acylsphing-4-enine + H2O = D-galactose + an N-acylsphing-4-enine [RHEA:14297]
  a beta-D-glucosyl-(1<->1')-N-acylsphing-4-enine + cholesterol = cholesteryl 3-beta-D-glucoside + an N-acylsphing-4-enine [RHEA:58264]
  a beta-D-galactosyl-(1<->1')-N-acylsphing-4-enine + cholesterol = cholesteryl 3-beta-D-galactoside + an N-acylsphing-4-enine [RHEA:70235]
  a beta-D-glucosyl-(1<->1')-N-acylsphing-4-enine + H2O = an N-acylsphing-4-enine + D-glucose [RHEA:13269]
  cholesteryl 3-beta-D-glucoside + H2O = cholesterol + D-glucose [RHEA:11956]
  beta-D-glucosyl-N-(9Z-octadecenoyl)-sphing-4E-enine + cholesterol = N-(9Z-octadecenoyl)-sphing-4-enine + cholesteryl 3-beta-D-glucoside [RHEA:58324]
  1-(beta-D-galactosyl)-N-dodecanoylsphing-4-enine + cholesterol = cholesteryl 3-beta-D-galactoside + N-dodecanoylsphing-4-enine [RHEA:70255]
  a beta-D-xylosyl-(1<->1')-N-acylsphing-4-enine + cholesterol = cholesteryl 3-beta-D-xyloside + an N-acylsphing-4-enine [RHEA:70239]
  beta-D-glucosyl-N-octanoylsphing-4E-enine + cholesterol = N-octanoylsphing-4-enine + cholesteryl 3-beta-D-glucoside [RHEA:70303]
  beta-D-glucosyl-(1<->1')-N-(15Z-tetracosenoyl)-sphing-4-enine + cholesterol = N-(15Z-tetracosenoyl)-sphing-4-enine + cholesteryl 3-beta-D-glucoside [RHEA:70315]
  beta-D-glucosyl-(1<->1)-N-octadecanoylsphing-4-enine + cholesterol = cholesteryl 3-beta-D-glucoside + N-octadecanoylsphing-4-enine [RHEA:70311]
  beta-D-glucosyl-N-dodecanoylsphing-4-enine + cholesterol = N-dodecanoylsphing-4-enine + cholesteryl 3-beta-D-glucoside [RHEA:70307]
  beta-D-xylosyl-(1<->1')-N-(9Z-octadecenoyl)-sphing-4-enine + cholesterol = cholesteryl 3-beta-D-xyloside + N-(9Z-octadecenoyl)-sphing-4-enine [RHEA:70251]
Member: galactosylceramidase (EC 3.2.1.46); glucosylceramidase (EC 3.2.1.45). Genes: Gba_2 (TODMEX_R00019, A0A851D8X4)
  beta-D-glucosyl-N-(9Z-octadecenoyl)-sphing-4E-enine + cholesterol = N-(9Z-octadecenoyl)-sphing-4-enine + cholesteryl 3-beta-D-glucoside [RHEA:58324]
  cholesteryl 3-beta-D-glucoside + H2O = cholesterol + D-glucose [RHEA:11956]
  a beta-D-galactosyl-(1<->1')-N-acylsphing-4-enine + H2O = D-galactose + an N-acylsphing-4-enine [RHEA:14297]
  a beta-D-glucosyl-(1<->1')-N-acylsphing-4-enine + cholesterol = cholesteryl 3-beta-D-glucoside + an N-acylsphing-4-enine [RHEA:58264]
  1-(beta-D-galactosyl)-N-dodecanoylsphing-4-enine + cholesterol = cholesteryl 3-beta-D-galactoside + N-dodecanoylsphing-4-enine [RHEA:70255]
  a beta-D-glucosyl-(1<->1')-N-acylsphing-4-enine + H2O = an N-acylsphing-4-enine + D-glucose [RHEA:13269]
  a beta-D-galactosyl-(1<->1')-N-acylsphing-4-enine + cholesterol = cholesteryl 3-beta-D-galactoside + an N-acylsphing-4-enine [RHEA:70235]
  beta-D-glucosyl-N-octanoylsphing-4E-enine + cholesterol = N-octanoylsphing-4-enine + cholesteryl 3-beta-D-glucoside [RHEA:70303]
  beta-D-glucosyl-(1<->1')-N-(15Z-tetracosenoyl)-sphing-4-enine + cholesterol = N-(15Z-tetracosenoyl)-sphing-4-enine + cholesteryl 3-beta-D-glucoside [RHEA:70315]
  a beta-D-xylosyl-(1<->1')-N-acylsphing-4-enine + cholesterol = cholesteryl 3-beta-D-xyloside + an N-acylsphing-4-enine [RHEA:70239]
  beta-D-xylosyl-(1<->1')-N-(9Z-octadecenoyl)-sphing-4-enine + cholesterol = cholesteryl 3-beta-D-xyloside + N-(9Z-octadecenoyl)-sphing-4-enine [RHEA:70251]
  beta-D-glucosyl-N-dodecanoylsphing-4-enine + cholesterol = N-dodecanoylsphing-4-enine + cholesteryl 3-beta-D-glucoside [RHEA:70307]
  beta-D-glucosyl-(1<->1)-N-octadecanoylsphing-4-enine + cholesterol = cholesteryl 3-beta-D-glucoside + N-octadecanoylsphing-4-enine [RHEA:70311]
Member: galactosylceramidase (EC 3.2.1.46); glucosylceramidase (EC 3.2.1.45). Genes: Gba_3 (TODMEX_R00020, A0A851D9T1)
  a beta-D-galactosyl-(1<->1')-N-acylsphing-4-enine + cholesterol = cholesteryl 3-beta-D-galactoside + an N-acylsphing-4-enine [RHEA:70235]
  beta-D-glucosyl-N-(9Z-octadecenoyl)-sphing-4E-enine + cholesterol = N-(9Z-octadecenoyl)-sphing-4-enine + cholesteryl 3-beta-D-glucoside [RHEA:58324]
  1-(beta-D-galactosyl)-N-dodecanoylsphing-4-enine + cholesterol = cholesteryl 3-beta-D-galactoside + N-dodecanoylsphing-4-enine [RHEA:70255]
  a beta-D-galactosyl-(1<->1')-N-acylsphing-4-enine + H2O = D-galactose + an N-acylsphing-4-enine [RHEA:14297]
  a beta-D-glucosyl-(1<->1')-N-acylsphing-4-enine + cholesterol = cholesteryl 3-beta-D-glucoside + an N-acylsphing-4-enine [RHEA:58264]
  a beta-D-glucosyl-(1<->1')-N-acylsphing-4-enine + H2O = an N-acylsphing-4-enine + D-glucose [RHEA:13269]
  cholesteryl 3-beta-D-glucoside + H2O = cholesterol + D-glucose [RHEA:11956]
  beta-D-glucosyl-(1<->1)-N-octadecanoylsphing-4-enine + cholesterol = cholesteryl 3-beta-D-glucoside + N-octadecanoylsphing-4-enine [RHEA:70311]
  beta-D-xylosyl-(1<->1')-N-(9Z-octadecenoyl)-sphing-4-enine + cholesterol = cholesteryl 3-beta-D-xyloside + N-(9Z-octadecenoyl)-sphing-4-enine [RHEA:70251]
  beta-D-glucosyl-N-octanoylsphing-4E-enine + cholesterol = N-octanoylsphing-4-enine + cholesteryl 3-beta-D-glucoside [RHEA:70303]
  beta-D-glucosyl-(1<->1')-N-(15Z-tetracosenoyl)-sphing-4-enine + cholesterol = N-(15Z-tetracosenoyl)-sphing-4-enine + cholesteryl 3-beta-D-glucoside [RHEA:70315]
  a beta-D-xylosyl-(1<->1')-N-acylsphing-4-enine + cholesterol = cholesteryl 3-beta-D-xyloside + an N-acylsphing-4-enine [RHEA:70239]
  beta-D-glucosyl-N-dodecanoylsphing-4-enine + cholesterol = N-dodecanoylsphing-4-enine + cholesteryl 3-beta-D-glucoside [RHEA:70307]
Other members. Genes: Star_0 (TODMEX_R06013, A0A851D6J1), Star_1 (TODMEX_R02507, A0A851D791)

Pathway: cholesterol metabolism (steroid metabolism) in Todus mexicanus.
